Fatty acid biosynthesis in Photorhabdus stackebrandtii

Class: Lipid metabolism. Proteins placed by automatic annotation (unreviewed entries).

Member: enoyl-[acyl-carrier-protein] reductase (NADH) (EC 1.3.1.9). Genes: fabI (C5470_03460, A0A7X5QJN4)
  a 2,3-saturated acyl-[ACP] + NAD(+) = a (2E)-enoyl-[ACP] + NADH + H(+) [RHEA:10240]
Member: beta-ketoacyl-[acyl-carrier-protein] synthase III (EC 2.3.1.180). Genes: fabH (C5470_06495, A0A7X5QKT8)
  malonyl-[ACP] + acetyl-CoA + H(+) = 3-oxobutanoyl-[ACP] + CO2 + CoA [RHEA:12080]
Member: 3-hydroxyacyl-[acyl-carrier-protein] dehydratase (EC 4.2.1.59); trans-2-decenoyl-[acyl-carrier-protein] isomerase (EC 5.3.3.14). Genes: fabA (C5470_11490, A0A7X5QME8)
  a (3R)-hydroxyacyl-[ACP] = a (2E)-enoyl-[ACP] + H2O [RHEA:13097]
  (3R)-hydroxydecanoyl-[ACP] = (2E)-decenoyl-[ACP] + H2O [RHEA:41860]
  (2E)-decenoyl-[ACP] = (3Z)-decenoyl-[ACP] [RHEA:23568]
Member: 3-oxoacyl-[acyl-carrier-protein] reductase (EC 1.1.1.100). Genes: fabG (C5470_06485, A0A7X5QKF5)
  a (3R)-hydroxyacyl-[ACP] + NADP(+) = a 3-oxoacyl-[ACP] + NADPH + H(+) [RHEA:17397]
Member: beta-ketoacyl-[acyl-carrier-protein] synthase I (EC 2.3.1.41). Genes: C5470_15235 (A0A7X5TLZ7)
  a fatty acyl-[ACP] + malonyl-[ACP] + H(+) = a 3-oxoacyl-[ACP] + holo-[ACP] + CO2 [RHEA:22836]
  (3Z)-decenoyl-[ACP] + malonyl-[ACP] + H(+) = 3-oxo-(5Z)-dodecenoyl-[ACP] + holo-[ACP] + CO2 [RHEA:54940]
Member: beta-ketoacyl-[acyl-carrier-protein] synthase I (EC 2.3.1.41); beta-ketoacyl-[acyl-carrier-protein] synthase II (EC 2.3.1.179). Genes: fabF (C5470_06475, A0A7X5TKG9)
  a fatty acyl-[ACP] + malonyl-[ACP] + H(+) = a 3-oxoacyl-[ACP] + holo-[ACP] + CO2 [RHEA:22836]
  (9Z)-hexadecenoyl-[ACP] + malonyl-[ACP] + H(+) = 3-oxo-(11Z)-octadecenoyl-[ACP] + holo-[ACP] + CO2 [RHEA:55040]
Member: [acyl-carrier-protein] S-malonyltransferase (EC 2.3.1.39). Genes: fabD (C5470_06490, A0A7X5QKM7), C5470_09400 (A0A7X5QLP9)
  holo-[ACP] + malonyl-CoA = malonyl-[ACP] + CoA [RHEA:41792]
Other members. Genes: C5470_01565 (A0A7X5QJ02), C5470_04455 (A0A7X5QJU9), acpP (C5470_04240, A0A7X5QJX3), C5470_05170 (A0A7X5QK27), C5470_05165 (A0A7X5QK80), acpP (C5470_06480, A0A7X5QKS3), C5470_09375 (A0A7X5QLD6), C5470_10135 (A0A7X5QLZ2), C5470_11875 (A0A7X5QMK3), C5470_07140 (A0A7X5TJT0)
